A KEGG organism pathway
Organism: Reichenbachiella agarivorans (Prokaryotes > Bacteria > Bacteroidota > Reichenbachiella)
Projected from a reference pathway through KEGG orthologs, so not all of it need apply to this organism.

[Reactions]
alpha-D-Ribose 1,2-cyclic phosphate 5-phosphate => D-Ribose 1,5-bisphosphate. alpha-D-Ribose 1,2-cyclic phosphate 5-phosphate + H2O <=> D-Ribose 1,5-bisphosphate (R10205, EC 3.1.4.55). Catalysed by phosphoribosyl 1,2-cyclic phosphate phosphodiesterase: N6H18_13935.
N-Monomethyl-2-aminoethylphosphonate => Phosphonoacetaldehyde. N-Monomethyl-2-aminoethylphosphonate + Oxygen + H2O <=> Phosphonoacetaldehyde + Methylamine + Hydrogen peroxide (R13384, EC 1.5.3.27). Catalysed by 2-(methylaminoethyl)phosphonate oxidase: N6H18_17845.
(1R)-(2-Amino-1-hydroxyethyl)phosphonate => Phosphonoacetaldehyde. (1R)-(2-Amino-1-hydroxyethyl)phosphonate <=> Phosphonoacetaldehyde + Ammonia (R13195, EC 4.3.1.33). Catalysed by (R)-1-hydroxy-2-aminoethylphosphonate ammonia-lyase: N6H18_17860.
2-Aminoethylphosphonate => Phosphonoacetaldehyde. 2-Aminoethylphosphonate + Oxygen + H2O <=> Phosphonoacetaldehyde + Ammonia + Hydrogen peroxide (R13389, EC 1.5.3.27). Catalysed by 2-(methylaminoethyl)phosphonate oxidase: N6H18_17845.

Name of this pathway: Phosphonate and phosphinate metabolism - Reichenbachiella agarivorans
KEGG pathway rek00440
Class: Metabolism > Metabolism of other amino acids
